N(7)-methylguanine-tRNA biosynthesis in Campylobacter iguaniorum

Class: tRNA modification. Proteins placed by automatic annotation (unreviewed entries).

Member: tRNA (guanine(46)-N(7))-methyltransferase (EC 2.1.1.33). Genes: trmB (CIG1485E_1253, A0A076FCF4)
  guanosine(46) in tRNA + S-adenosyl-L-methionine = N(7)-methylguanosine(46) in tRNA + S-adenosyl-L-homocysteine [RHEA:42708]
